Pathway: Cysteine and methionine metabolism - Marinobacter alkaliphilus
KEGG pathway mall00270
Organism: Marinobacter alkaliphilus (Prokaryotes > Bacteria > other Gammaproteobacteria > Marinobacter)
Genes are placed on KEGG's reference pathway by orthology. The organism may not use every step.
Class: Metabolism > Amino acid metabolism

Methionine salvage pathway (module M00034, partly present)
1. L-Methionine => S-Adenosyl-L-methionine. Orthophosphate + Diphosphate + S-Adenosyl-L-methionine <=> ATP + L-Methionine + H2O (R00177, EC 2.5.1.6). Catalysed by S-adenosylmethionine synthetase: metK (PBN92_15275).
2. S-Adenosyl-L-methionine => S-Adenosylmethioninamine. S-Adenosyl-L-methionine + H+ <=> S-Adenosylmethioninamine + CO2 (R00178, EC 4.1.1.50). Catalysed by S-adenosylmethionine decarboxylase: speD (PBN92_17985).
3. S-Adenosylmethioninamine => 5'-Methylthioadenosine. S-Adenosylmethioninamine + Putrescine <=> 5'-Methylthioadenosine + Spermidine (R01920, EC 2.5.1.16). Catalysed by spermidine synthase: speE (PBN92_02510).
4. 5'-Methylthioadenosine => 5-Methylthio-D-ribose. Reaction R01401. No gene is listed for this step.
5. 5-Methylthio-D-ribose => S-Methyl-5-thio-D-ribose 1-phosphate. Reaction R04143. No gene is listed for this step.
Alternative to steps 4-5: 5'-Methylthioadenosine => S-Methyl-5-thio-D-ribose 1-phosphate. 5'-Methylthioadenosine + Orthophosphate <=> Adenine + S-Methyl-5-thio-D-ribose 1-phosphate (R01402, EC 2.4.2.28). Catalysed by purine-nucleoside/S-methyl-5'-thioadenosine phosphorylase / adenosine deaminase: pgeF (PBN92_03925).
6. S-Methyl-5-thio-D-ribose 1-phosphate <=> S-Methyl-5-thio-D-ribulose 1-phosphate (R04420, EC 5.3.1.23). Catalysed by methylthioribose-1-phosphate isomerase: mtnA (PBN92_12270).
7. S-Methyl-5-thio-D-ribulose 1-phosphate => 2,3-Diketo-5-methylthiopentyl-1-phosphate. S-Methyl-5-thio-D-ribulose 1-phosphate <=> 2,3-Diketo-5-methylthiopentyl-1-phosphate + H2O (R07392, EC 4.2.1.109). Catalysed by methylthioribulose-1-phosphate dehydratase: PBN92_12100.
8. 2,3-Diketo-5-methylthiopentyl-1-phosphate => 2-Hydroxy-3-keto-5-methylthiopentenyl-1-phosphate. Reaction R07393. No gene is listed for this step.
9. 2-Hydroxy-3-keto-5-methylthiopentenyl-1-phosphate => 1,2-Dihydroxy-5-(methylthio)pent-1-en-3-one. Reaction R07394. No gene is listed for this step.
Alternative to steps 8-9: 2,3-Diketo-5-methylthiopentyl-1-phosphate => 1,2-Dihydroxy-5-(methylthio)pent-1-en-3-one. 2,3-Diketo-5-methylthiopentyl-1-phosphate + H2O <=> 1,2-Dihydroxy-5-(methylthio)pent-1-en-3-one + Orthophosphate (R07395, EC 3.1.3.77). Catalysed by enolase-phosphatase E1: mtnC (PBN92_12090).
10. 1,2-Dihydroxy-5-(methylthio)pent-1-en-3-one => 4-Methylthio-2-oxobutanoic acid. 1,2-Dihydroxy-5-(methylthio)pent-1-en-3-one + Oxygen <=> 4-Methylthio-2-oxobutanoic acid + Formate (R07364, EC 1.13.11.54). Catalysed by 1,2-dihydroxy-3-keto-5-methylthiopentene dioxygenase: PBN92_12095.
11. 4-Methylthio-2-oxobutanoic acid => L-Methionine. Reaction R07396 or R12507. No gene is listed for this step.

Methionine biosynthesis, aspartate => homoserine => methionine (module M00017, partly present)
1. L-Aspartate => 4-Phospho-L-aspartate. ATP + L-Aspartate <=> ADP + 4-Phospho-L-aspartate (R00480, EC 2.7.2.4). Catalysed by aspartate kinase: PBN92_00700, PBN92_11805.
2. 4-Phospho-L-aspartate => L-Aspartate 4-semialdehyde. L-Aspartate 4-semialdehyde + Orthophosphate + NADP+ <=> 4-Phospho-L-aspartate + NADPH + H+ (R02291, EC 1.2.1.11). Catalysed by aspartate-semialdehyde dehydrogenase: asd (PBN92_09575).
3. L-Aspartate 4-semialdehyde <=> L-Homoserine. L-Homoserine + NAD+ <=> L-Aspartate 4-semialdehyde + NADH + H+ (R01773, EC 1.1.1.3). Catalysed by homoserine dehydrogenase: PBN92_04835. Alternatively: L-Homoserine + NADP+ <=> L-Aspartate 4-semialdehyde + NADPH + H+ (R01775, EC 1.1.1.3). Catalysed by homoserine dehydrogenase: PBN92_04835.
4. L-Homoserine <=> O-Succinyl-L-homoserine. Succinyl-CoA + L-Homoserine <=> CoA + O-Succinyl-L-homoserine (R01777, EC 2.3.1.46). Catalysed by homoserine O-acetyltransferase/O-succinyltransferase: PBN92_02570, PBN92_17090.
5. O-Succinyl-L-homoserine => L-Cystathionine. Reaction R03260. No gene is listed for this step.
6. From the product of step 3: L-Homoserine => O-Phospho-L-homoserine. Reaction R01771. No gene is listed for this step.
7. O-Phospho-L-homoserine => L-Cystathionine. Reaction R13363. No gene is listed for this step.
8. L-Cystathionine => L-Homocysteine. L-Cystathionine + H2O <=> L-Homocysteine + Ammonia + Pyruvate (R01286, EC 4.4.1.13). Catalysed by cysteine-S-conjugate beta-lyase: PBN92_19295.
9. L-Homocysteine => L-Methionine. 5-Methyltetrahydrofolate + L-Homocysteine <=> Tetrahydrofolate + L-Methionine (R00946, EC 2.1.1.13). Catalysed by 5-methyltetrahydrofolate--homocysteine methyltransferase: metH (PBN92_09755). Alternatively: 5-Methyltetrahydropteroyltri-L-glutamate + L-Homocysteine <=> Tetrahydropteroyltri-L-glutamate + L-Methionine (R04405, EC 2.1.1.14). Catalysed by 5-methyltetrahydropteroyltriglutamate--homocysteine methyltransferase: metE (PBN92_03585).

Further reactions
L-Cystathionine <=> L-Cysteine. L-Cystathionine + H2O <=> L-Cysteine + Ammonia + 2-Oxobutanoate (R01001, EC 4.4.1.1). Catalysed by cystathionine gamma-lyase: PBN92_07890.
S-Adenosyl-L-homocysteine => L-Homocysteine. S-Adenosyl-L-homocysteine + H2O <=> Adenosine + L-Homocysteine (R00192, EC 3.13.2.1). Catalysed by adenosylhomocysteinase: ahcY (PBN92_15280).
L-Serine <=> O-Acetyl-L-serine. L-Serine + Acetyl-CoA <=> O-Acetyl-L-serine + CoA (R00586, EC 2.3.1.30). Catalysed by serine O-acetyltransferase: cysE (PBN92_11015).
Methanethiol => L-Methionine. O-Acetyl-L-homoserine + Methanethiol <=> L-Methionine + Acetate (R00651, EC 2.5.1.49). Catalysed by O-acetylhomoserine (thiol)-lyase: PBN92_04490.
5'-Methylthioadenosine => 5'-S-Methyl-5'-thioinosine. 5'-Methylthioadenosine + H2O <=> 5'-S-Methyl-5'-thioinosine + Ammonia (R09660, EC 3.5.4.31). Catalysed by 5-methylthioadenosine/S-adenosylhomocysteine deaminase: PBN92_12275.
5'-S-Methyl-5'-thioinosine => S-Methyl-5-thio-D-ribose 1-phosphate. 5'-S-Methyl-5'-thioinosine + Orthophosphate <=> Hypoxanthine + S-Methyl-5-thio-D-ribose 1-phosphate (R09668, EC 2.4.2.44). Catalysed by 5'-methylthioinosine phosphorylase: PBN92_07685.
1,2-Dihydroxy-5-(methylthio)pent-1-en-3-one => 3-(Methylthio)propanoate. 1,2-Dihydroxy-5-(methylthio)pent-1-en-3-one + Oxygen <=> 3-(Methylthio)propanoate + Formate + CO (R07363, EC 1.13.11.53). Catalysed by 1,2-dihydroxy-3-keto-5-methylthiopentene dioxygenase: PBN92_12095.
S-Inosyl-L-homocysteine => S-Adenosyl-L-homocysteine. S-Adenosyl-L-homocysteine + H2O <=> S-Inosyl-L-homocysteine + Ammonia (R00193, EC 3.5.4.28). Catalysed by 5-methylthioadenosine/S-adenosylhomocysteine deaminase: PBN92_12275.
L-Homoserine => O-Acetyl-L-homoserine. Acetyl-CoA + L-Homoserine <=> CoA + O-Acetyl-L-homoserine (R01776, EC 2.3.1.31). Catalysed by homoserine O-acetyltransferase/O-succinyltransferase: PBN92_02570, PBN92_17090.
O-Acetyl-L-homoserine => L-Homocysteine. O-Acetyl-L-homoserine + Hydrogen sulfide <=> L-Homocysteine + Acetate (R01287, EC 2.5.1.49). Catalysed by O-acetylhomoserine (thiol)-lyase: PBN92_04490.
O-Acetyl-L-homoserine => L-Homocysteine. O-Acetyl-L-homoserine + Thiosulfate + Thioredoxin + H+ <=> L-Homocysteine + Sulfite + Thioredoxin disulfide + Acetate (R02026). Catalysed by O-acetylhomoserine (thiol)-lyase: PBN92_04490.
2-Oxobutanoate <=> (S)-2-Aminobutanoate. (S)-2-Aminobutanoate + 2-Oxoglutarate <=> 2-Oxobutanoate + L-Glutamate (R10991, EC 2.6.1.42). Catalysed by branched-chain amino acid aminotransferase: PBN92_03435.
(S)-2-Aminobutanoate => gamma-L-Glutamyl-L-2-aminobutyrate. ATP + L-Glutamate + (S)-2-Aminobutanoate <=> ADP + Orthophosphate + gamma-L-Glutamyl-L-2-aminobutyrate (R10993, EC 6.3.2.2). Catalysed by glutamate---cysteine ligase: gshA (PBN92_02235).
O-Succinyl-L-homoserine => L-Homocysteine. O-Succinyl-L-homoserine + Hydrogen sulfide <=> L-Homocysteine + Succinate (R01288, EC 2.5.1.-). Catalysed by O-succinylhomoserine sulfhydrylase: PBN92_09630.
L-Cysteine <=> Pyruvate. L-Cysteine + H2O <=> Hydrogen sulfide + Pyruvate + Ammonia (R00782, EC 4.4.1.1, 4.4.1.13). Catalysed by cystathionine gamma-lyase: PBN92_07890; cysteine-S-conjugate beta-lyase: PBN92_19295.
3-Sulfino-L-alanine => 3-Sulfinylpyruvate. 3-Sulfino-L-alanine + 2-Oxoglutarate <=> 3-Sulfinylpyruvate + L-Glutamate (R02619, EC 2.6.1.1). Catalysed by aspartate aminotransferase: PBN92_11465, PBN92_17725.
L-Cysteine <=> Mercaptopyruvate. L-Cysteine + 2-Oxoglutarate <=> Mercaptopyruvate + Glutamate (R00896, EC 2.6.1.1). Catalysed by aspartate aminotransferase: PBN92_11465, PBN92_17725.
L-Cysteate <=> 3-Sulfopyruvate. L-Cysteate + 2-Oxoglutarate <=> 3-Sulfopyruvate + L-Glutamate (R02433, EC 2.6.1.1). Catalysed by aspartate aminotransferase: PBN92_11465, PBN92_17725.
L-Cystine => Thiocysteine. L-Cystine + H2O <=> Pyruvate + Ammonia + Thiocysteine (R02408, EC 4.4.1.1, 4.4.1.13). Catalysed by cystathionine gamma-lyase: PBN92_07890; cysteine-S-conjugate beta-lyase: PBN92_19295.
O-Phospho-L-serine <=> 3-Phosphonooxypyruvate. O-Phospho-L-serine + 2-Oxoglutarate <=> 3-Phosphonooxypyruvate + L-Glutamate (R04173, EC 2.6.1.52). Catalysed by phosphoserine aminotransferase: serC (PBN92_11520).
3-Phosphonooxypyruvate <=> 3-Phospho-D-glycerate. 3-Phospho-D-glycerate + NAD+ <=> 3-Phosphonooxypyruvate + NADH + H+ (R01513, EC 1.1.1.95). Catalysed by D-3-phosphoglycerate dehydrogenase / 2-oxoglutarate reductase: serA (PBN92_14100).
O-Acetyl-L-serine => S-Sulfo-L-cysteine. O-Acetyl-L-serine + Thiosulfate <=> S-Sulfo-L-cysteine + Acetate (R03132, EC 2.5.1.144). Catalysed by S-sulfo-L-cysteine synthase (O-acetyl-L-serine-dependent): cysM (PBN92_04960).
